L-homocysteine biosynthesis in Legionella drancourtii LLAP12

Class: Amino-acid biosynthesis. Proteins placed by automatic annotation (unreviewed entries).

Sub-pathway: L-homocysteine from S-adenosyl-L-homocysteine
Step 1 of 1: adenosylhomocysteinase (EC 3.13.2.1). Genes: ahcY (LDG_5098, G9EIU2)
  S-adenosyl-L-homocysteine + H2O = L-homocysteine + adenosine [RHEA:21708]
